L-phenylalanine degradation in Spongiivirga citrea

Class: Amino-acid degradation. Proteins placed by automatic annotation (unreviewed entries).

Other members. Genes: fahA (GWK10_09905, A0A6M0CN79)
